A KEGG organism pathway
Organism: Dissulfurimicrobium hydrothermale (Prokaryotes > Bacteria > Deltaproteobacteria > Dissulfurimicrobium)
The steps and any description are KEGG's general ones. This genome's genes are matched to them by orthology.

Reaction sequence 1:
Step 1: Chorismate => 3-[(1-Carboxyvinyl)oxy]benzoate. Chorismate <=> 3-[(1-Carboxyvinyl)oxy]benzoate + H2O (R10666, EC 4.2.1.151). Catalysed by chorismate dehydratase: LGS26_06800.
Step 2: 3-[(1-Carboxyvinyl)oxy]benzoate => 6-Amino-6-deoxyfutalosine. S-Adenosyl-L-methionine + 3-[(1-Carboxyvinyl)oxy]benzoate + H2O <=> 6-Amino-6-deoxyfutalosine + L-Methionine + HCO3- (R10667, EC 2.5.1.120). Catalysed by aminodeoxyfutalosine synthase: mqnE (LGS26_06785).
Step 3: 6-Amino-6-deoxyfutalosine => Futalosine. 6-Amino-6-deoxyfutalosine + H2O <=> Futalosine + Ammonia (R10695, EC 3.5.4.40). Catalysed by aminodeoxyfutalosine deaminase: LGS26_06795.
Step 4: Futalosine => Dehypoxanthine futalosine. Futalosine + H2O <=> Dehypoxanthine futalosine + Hypoxanthine (R08587, EC 3.2.2.26). Catalysed by futalosine hydrolase: mqnB (LGS26_03770).
Step 5: Dehypoxanthine futalosine => Cyclic dehypoxanthine futalosine. Dehypoxanthine futalosine + S-Adenosyl-L-methionine <=> Cyclic dehypoxanthine futalosine + 5'-Deoxyadenosine + L-Methionine (R08588, EC 1.21.98.1). Catalysed by cyclic dehypoxanthinyl futalosine synthase: mqnC (LGS26_06790).
Step 6: Cyclic dehypoxanthine futalosine => 1,4-Dihydroxy-6-naphthoate. Cyclic dehypoxanthine futalosine <=> 1,4-Dihydroxy-6-naphthoate + Glycerone (R08589, EC 4.1.99.29). Catalysed by 5,8-dihydroxy-2-naphthoate synthase: LGS26_03765.

Further reactions:
- 4-Hydroxybenzoate + all-trans-Polyprenyl diphosphate => 4-Hydroxy-3-polyprenylbenzoate. all-trans-Polyprenyl diphosphate + 4-Hydroxybenzoate <=> 4-Hydroxy-3-polyprenylbenzoate + Diphosphate (R05000, EC 2.5.1.39). Catalysed by 4-hydroxybenzoate polyprenyltransferase: ubiA (LGS26_03435).
- 2-Methoxy-6-all-trans-polyprenyl-1,4-benzoquinol => 5-Methoxy-2-methyl-3-(all-trans-polyprenyl)benzene-1,4-diol. S-Adenosyl-L-methionine + 2-Methoxy-6-all-trans-polyprenyl-1,4-benzoquinol <=> S-Adenosyl-L-homocysteine + 5-Methoxy-2-methyl-3-(all-trans-polyprenyl)benzene-1,4-diol (R09737, EC 2.1.1.201). Catalysed by demethylmenaquinone methyltransferase / 2-methoxy-6-polyprenyl-1,4-benzoquinol methylase: LGS26_06805.
- Demethylmenaquinol => Menaquinol. Demethylmenaquinol + S-Adenosyl-L-methionine <=> Menaquinol + S-Adenosyl-L-homocysteine (R09736, EC 2.1.1.163). Catalysed by demethylmenaquinone methyltransferase / 2-methoxy-6-polyprenyl-1,4-benzoquinol methylase: LGS26_06805.
- 4-Hydroxy-3-polyprenylbenzoate => 2-Polyprenylphenol. 2-Polyprenylphenol + CO2 <=> 4-Hydroxy-3-polyprenylbenzoate (R04985, EC 4.1.1.98). Catalysed by 4-hydroxy-3-polyprenylbenzoate decarboxylase: LGS26_03445; flavin prenyltransferase: LGS26_03440.
- 2-Polyprenyl-6-methoxy-1,4-benzoquinone + S-Adenosyl-L-methionine <=> 2-Polyprenyl-3-methyl-6-methoxy-1,4-benzoquinone + S-Adenosyl-L-homocysteine (R08774). Catalysed by demethylmenaquinone methyltransferase / 2-methoxy-6-polyprenyl-1,4-benzoquinol methylase: LGS26_06805.

The pathway described above: Ubiquinone and other terpenoid-quinone biosynthesis - Dissulfurimicrobium hydrothermale
KEGG pathway dhr00130
Class: Metabolism > Metabolism of cofactors and vitamins

Modules complete in this genome:
- Menaquinone biosynthesis, futalosine pathway (M00930)
